Pathway: Pyruvate metabolism - Halorientalis pallida MBLA0170
KEGG pathway hpal00620
Organism: Halorientalis pallida MBLA0170
Derived from the reference map by orthology, which does not show that the pathway is active here.
Only part of this genome's gene assignments is listed here.
Class: Metabolism > Carbohydrate metabolism

Reactions:
Enzyme N6-(dihydrolipoyl)lysine <=> Enzyme N6-(lipoyl)lysine. Enzyme N6-(dihydrolipoyl)lysine + NAD+ <=> Enzyme N6-(lipoyl)lysine + NADH + H+ (R07618, EC 1.8.1.4). Catalysed by dihydrolipoyl dehydrogenase: lpdA (ACOZ4N_16265).
Phosphoenolpyruvate => Pyruvate. ATP + Pyruvate <=> ADP + Phosphoenolpyruvate (R00200, EC 2.7.1.40). Catalysed by pyruvate kinase: pyk (ACOZ4N_18480).
Phosphoenolpyruvate => Pyruvate. Nucleoside triphosphate + Pyruvate <=> NDP + Phosphoenolpyruvate (R02320, EC 2.7.1.40). Catalysed by pyruvate kinase: pyk.
